Organism: Geodermatophilus amargosae. Proteins placed by automatic annotation (unreviewed entries).

Member: glycine hydroxymethyltransferase (EC 2.1.2.1). Genes: glyA (SAMN05660657_01697, A0A1I6Z4X7), glyA (SAMN05660657_02976, A0A1I7AQR0)
  (6R)-5,10-methylene-5,6,7,8-tetrahydrofolate + glycine + H2O = (6S)-5,6,7,8-tetrahydrofolate + L-serine [RHEA:15481]
Member: methylenetetrahydrofolate reductase (NADH) (EC 1.5.1.54); methylenetetrahydrofolate reductase [NAD(P)H] (EC 1.5.1.20). Genes: SAMN05660657_01674 (A0A1I6Z4I9), SAMN05660657_02983 (A0A1I7AR45)
  (6S)-5-methyl-5,6,7,8-tetrahydrofolate + NAD(+) = (6R)-5,10-methylene-5,6,7,8-tetrahydrofolate + NADH + H(+) [RHEA:19821]
Member: methylenetetrahydrofolate dehydrogenase (NADP(+)) (EC 1.5.1.5); methenyltetrahydrofolate cyclohydrolase (EC 3.5.4.9). Genes: folD (SAMN05660657_00809, A0A1I6Y0Y3)
  (6R)-5,10-methylene-5,6,7,8-tetrahydrofolate + NADP(+) = (6R)-5,10-methenyltetrahydrofolate + NADPH [RHEA:22812]
  (6R)-5,10-methenyltetrahydrofolate + H2O = (6R)-10-formyltetrahydrofolate + H(+) [RHEA:23700]
Member: methenyltetrahydrofolate cyclohydrolase (EC 3.5.4.9); methylenetetrahydrofolate dehydrogenase (NADP(+)) (EC 1.5.1.5). Genes: folD (SAMN05660657_01675, A0A1I6Z480)
  (6R)-5,10-methenyltetrahydrofolate + H2O = (6R)-10-formyltetrahydrofolate + H(+) [RHEA:23700]
  (6R)-5,10-methylene-5,6,7,8-tetrahydrofolate + NADP(+) = (6R)-5,10-methenyltetrahydrofolate + NADPH [RHEA:22812]

Pathway: tetrahydrofolate interconversion (one-carbon metabolism) in Geodermatophilus amargosae.
